Phenylalanine metabolism - Granulicella mallensis
KEGG pathway gma00360
Organism: Granulicella mallensis (Prokaryotes > Bacteria > Acidobacteriota > Granulicella)
Genes are placed on KEGG's reference pathway by orthology. The organism may not use every step.
Class: Metabolism > Amino acid metabolism

Reactions:
(3S)-3-Hydroxyadipyl-CoA => 3-Oxoadipyl-CoA. (3S)-3-Hydroxyadipyl-CoA + NAD+ <=> 3-Oxoadipyl-CoA + NADH + H+ (R06941, EC 1.1.1.157). Catalysed by 3-hydroxybutyryl-CoA dehydrogenase: AciX8_1578, AciX8_2061.
Phenylpyruvate <=> L-Phenylalanine. L-Phenylalanine + 2-Oxoglutarate <=> Phenylpyruvate + L-Glutamate (R00694, EC 2.6.1.1, 2.6.1.9). Catalysed by aspartate aminotransferase: AciX8_2103; histidinol-phosphate aminotransferase: AciX8_1009.
Phenylpyruvate => 2-Hydroxyphenylacetate. Phenylpyruvate + Oxygen <=> 2-Hydroxyphenylacetate + CO2 (R01372, EC 1.13.11.27). Catalysed by 4-hydroxyphenylpyruvate dioxygenase: AciX8_0629.
L-Phenylalanine => 2-Phenylacetamide. L-Phenylalanine + Oxygen <=> 2-Phenylacetamide + CO2 (R00698, EC 1.11.1.21). Catalysed by catalase-peroxidase: AciX8_3446.
L-Phenylalanine => Phenethylamine. L-Phenylalanine <=> Phenethylamine + CO2 (R00699, EC 4.1.1.28). Catalysed by aromatic-L-amino-acid/L-tryptophan decarboxylase: AciX8_3755.
L-Phenylalanine => L-Tyrosine. Tetrahydrobiopterin + L-Phenylalanine + Oxygen <=> Dihydrobiopterin + L-Tyrosine + H2O (R01795, EC 1.14.16.1). Catalysed by phenylalanine-4-hydroxylase: AciX8_2764.

Compounds on the reference map, across all species:
Pyruvate; Acetyl-CoA; Succinate; L-Phenylalanine; L-Tyrosine; Acetaldehyde; Succinyl-CoA; Fumarate; Phenylpyruvate; trans-Cinnamate; Benzoyl-CoA; Phenylacetyl-CoA; 2-Hydroxy-2,4-pentadienoate; Phenylacetaldehyde; 4-Hydroxyphenylacetate; 3-(2-Hydroxyphenyl)propanoate; trans-2-Hydroxycinnamate; alpha-Oxo-benzeneacetic acid; 3-Oxoadipyl-CoA; D-Phenylalanine; 2-Phenylacetamide; 2-Hydroxy-3-phenylpropenoate; N-Acetyl-L-phenylalanine; 4-Hydroxy-2-oxopentanoate; 3-(2,3-Dihydroxyphenyl)propanoate; Phenylacetylglutamine; 2-Hydroxy-6-oxonona-2,4-diene-1,9-dioate; Phenethylamine; 3-Hydroxyphenylacetate; Phenylacetylglycine; Phenyllactate; Phenylpropanoate; 2-Hydroxyphenylacetate; Phenylethyl alcohol; 2,6-Dihydroxyphenylacetate; Phenylacetic acid; 3-(3-Hydroxyphenyl)propanoic acid; cis-3-(Carboxy-ethyl)-3,5-cyclo-hexadiene-1,2-diol; trans-3-Hydroxycinnamate; cis-3-(3-Carboxyethenyl)-3,5-cyclohexadiene-1,2-diol; trans-2,3-Dihydroxycinnamate; 2-Hydroxy-6-ketononatrienedioate; 5-Carboxy-2-pentenoyl-CoA; (3S)-3-Hydroxyadipyl-CoA; Phenylglyoxylyl-CoA; 3-Oxo-5,6-dehydrosuberyl-CoA; 3-Oxo-5,6-dehydrosuberyl-CoA semialdehyde; 2-Oxepin-2(3H)-ylideneacetyl-CoA; 2-(1,2-Epoxy-1,2-dihydrophenyl)acetyl-CoA; Polyporic acid; Ascocorynin

Related pathways:
Glycolysis / Gluconeogenesis; Citrate cycle (TCA cycle); Tyrosine metabolism; Benzoate degradation; Phenylalanine, tyrosine and tryptophan biosynthesis; Styrene degradation
